Other glycan degradation - Burkholderia ambifaria AMMD
KEGG pathway bam00511
Organism: Burkholderia ambifaria AMMD (Prokaryotes > Bacteria > Betaproteobacteria > Burkholderia)
Genes are placed on KEGG's reference pathway by orthology. The organism may not use every step.
Class: Metabolism > Glycan biosynthesis and metabolism

Genes
  Bamb_2880: beta-N-acetylhexosaminidase [K12373; EC 3.2.1.52]
  Bamb_3633: Beta-mannosidase [K01192; EC 3.2.1.25]
